# DNA damage response > DNA repair polymerase activities > DNA polymerase zeta heterodimer

Organism: Lactuca sativa
Source: MapMan bin assignment (PLAZA 5.0)

DNA damage response > DNA repair polymerase activities > DNA polymerase zeta heterodimer > catalytic subunit REV3 (1):
- Lsat_1_v5_gn_9_86800

DNA damage response > DNA repair polymerase activities > DNA polymerase zeta heterodimer > processivity subunit REV7 (1):
Lsat_1_v5_gn_6_63040

Identifier: 14.2.6
Parent bin: DNA damage response > DNA repair polymerase activities
Child terms with annotated genes: DNA damage response > DNA repair polymerase activities > DNA polymerase zeta heterodimer > catalytic subunit REV3 (1); DNA damage response > DNA repair polymerase activities > DNA polymerase zeta heterodimer > processivity subunit REV7 (1)
